A KEGG organism pathway
Organism: Serratia symbiotica (Prokaryotes > Bacteria > Enterobacteria > Serratia)
Genes are placed on KEGG's reference pathway by orthology. The organism may not use every step.

Reaction sequence 1
1. Sulfate <=> Adenylyl sulfate. ATP + Sulfate <=> Diphosphate + Adenylyl sulfate (R00529, EC 2.7.7.4). Catalysed by sulfate adenylyltransferase subunit 1: cysN (SCc_159); sulfate adenylyltransferase subunit 2: cysD (SCc_158).
2. Adenylyl sulfate => 3'-Phosphoadenylyl sulfate. ATP + Adenylyl sulfate <=> ADP + 3'-Phosphoadenylyl sulfate (R00509, EC 2.7.1.25). Catalysed by adenylylsulfate kinase: cysC (SCc_160).
3. 3'-Phosphoadenylyl sulfate => Sulfite. Thioredoxin + 3'-Phosphoadenylyl sulfate <=> Thioredoxin disulfide + Sulfite + Adenosine 3',5'-bisphosphate (R02021, EC 1.8.4.8). Catalysed by phosphoadenosine phosphosulfate reductase: cysH (SCc_156).
4. Sulfite <=> Hydrogen sulfide. Hydrogen sulfide + 3 NADP+ + 3 H2O <=> Sulfite + 3 NADPH + 3 H+ (R00858, EC 1.8.1.2). Catalysed by sulfite reductase (NADPH) flavoprotein alpha-component: cysJ (SCc_154); sulfite reductase (NADPH) hemoprotein beta-component: cysI (SCc_155).

Reaction sequence 2
1. L-Serine => O-Acetyl-L-serine. L-Serine + Acetyl-CoA <=> O-Acetyl-L-serine + CoA (R00586, EC 2.3.1.30). Catalysed by serine O-acetyltransferase: cysE (SCc_037).
2. O-Acetyl-L-serine + Hydrogen sulfide => L-Cysteine. O-Acetyl-L-serine + Hydrogen sulfide <=> L-Cysteine + Acetate (R00897, EC 2.5.1.47). Catalysed by cysteine synthase: cysK (SCc_313).

Further reactions
  3'-Phosphoadenylyl sulfate => Adenylyl sulfate. 3'-Phosphoadenylyl sulfate + H2O <=> Adenylyl sulfate + Orthophosphate (R00508, EC 3.1.3.7). Catalysed by 3'(2'), 5'-bisphosphate nucleotidase: cysQ (SCc_094).

Other genes on the map
  cysU (SCc_308): sulfate transport ABC transporter protein [K02046]
  cysW (SCc_309): sulfate transport system permease protein [K02047]
  cysA (SCc_310): sulfate transport system ATP-binding protein [K02045; EC 7.3.2.3]
  sbp (SCc_677): sulfate transporter subunit [K23163]

Compounds on the reference map, across all species
Acetate; Succinate; 3'-Phosphoadenylyl sulfate; Adenosine 3',5'-bisphosphate; Sulfate; L-Serine; L-Methionine; Acetaldehyde; Sulfur; Sulfite; L-Cysteine; L-Homocysteine; Propanoate; Adenylyl sulfate; Taurine; L-Homoserine; Hydrogen sulfide; Thiosulfate; Methanethiol; Acrylic acid; Dimethyl sulfide; Propenoyl-CoA; O-Acetyl-L-serine; 3-Hydroxypropanoate; O-Succinyl-L-homoserine; 4-Methylthio-2-oxobutanoic acid; Trithionate; Tetrathionate; S-Methyl-L-methionine; 2-(Methylthio)ethanesulfonate; S,S-Dimethyl-beta-propiothetin; 3-(Methylthio)propanoate; Dimethyl sulfone; Dimethyl sulfoxide; Methanesulfonic acid; Alkanesulfonate; S-Sulfanylglutathione; Polysulfide; 3-(Methylthio)propanoyl-CoA; 3-(Methylthio)acryloyl-CoA; (2R)-2-Hydroxy-4-(methylsulfanyl)butanoate; (2R)-4-(Dimethylsulfaniumyl)-2-hydroxybutanoate; Protein-trisulfide; 3-Aminopropyl(dimethyl)sulfanium; 3-Dimethylsulfoniopropionaldehyde

Name of this pathway: Sulfur metabolism - Serratia symbiotica
KEGG pathway ssz00920
Class: Metabolism > Energy metabolism

Sulfur is an essential element for life and the metabolism of organic sulfur compounds plays an important role in the global sulfur cycle. Sulfur occurs in various oxidation states ranging from +6 in sulfate to -2 in sulfide (H2S). Sulfate reduction can occur in both an energy consuming assimilatory pathway and an energy producing dissimilatory pathway. The assimilatory pathway, which is found in a wide range of organisms, produces reduced sulfur compounds for the biosynthesis of S-containing amino acids and does not lead to direct excretion of sulfide. In the dissimilatory pathway, which is restricted to obligatory anaerobic bacterial and archaeal lineages, sulfate (or sulfur) is the terminal electron acceptor of the respiratory chain producing large quantities of inorganic sulfide. Both pathways start from the activation of sulfate by reaction with ATP to form adenylyl sulfate (APS). In the assimilatory pathway APS is converted to 3'-phosphoadenylyl sulfate (PAPS) and then reduced to sulfite, and sulfite is further reduced to sulfide by the assimilatory sulfite reductase. In the dissimilatory pathway APS is directly reduced to sulfite, and sulfite is further reduced to sulfide by the dissimilatory sulfite reductase. The capacity for oxidation of sulfur is quite widespread among bacteria and archaea, comprising phototrophs and chemolithoautotrophs. The SOX (sulfur-oxidation) system is a well-known sulfur oxidation pathway and is found in both photosynthetic and non-photosynthetic sulfur-oxidizing bacteria. Green sulfur bacteria and purple sulfur bacteria carry out anoxygenic photosynthesis with reduced sulfur compounds such as sulfide and elemental sulfur, as well as thiosulfate (in some species with the SOX system), as the electron donor for photoautotrophic growth. In some chemolithoautotrophic sulfur oxidizers (such as Thiobacillus denitrificans), it has been suggested that dissimilatory sulfur reduction enzymes operate in the reverse direction, forming a sulfur oxidation pathway from sulfite to APS and then to sulfate.

Modules complete in this genome
  Cysteine biosynthesis, serine => cysteine (M00021)
  Assimilatory sulfate reduction, sulfate => H2S (M00176)

Related pathways
  Glycine, serine and threonine metabolism; Cysteine and methionine metabolism; Propanoate metabolism; Methane metabolism; Other carbon fixation pathways
